Phenylalanine, tyrosine and tryptophan biosynthesis in unclassified Clostridiales 5 (metagenomic species pangenome msp_0270)
Subsystem of Gut microbiome atlas model msp_0270, a genome-scale metabolic model of unclassified Clostridiales 5 (metagenomic species pangenome msp_0270). It holds 14 reactions.
The model file names no subsystems; reactions are grouped by the subsystem or pathway that their identifiers have in BiGG, VMH, KEGG or MetaCyc, so a group may be only a fragment of its pathway.

1. L-Serine hydro-lyase (adding indoleglycerol-phosphate), EC 4.2.1.20
   L-Serine + indol -> H2O + L-Tryptophan  (cytosol)

2. L-Arogenate hydro-lyase (decarboxylating), EC 4.2.1.51, 4.2.1.91
   H+ + Pretyrosine -> H2O + CO2 + L-Phenylalanine  (cytosol)

3. Phosphoenolpyruvate:D-erythrose-4-phosphate, EC 2.5.1.54, 4.1.2.15
   H2O + Phosphoenolpyruvate + D-Erythrose4-phosphate -> Phosphate + H+ + DAHP  (cytosol)

4. 2-Dehydro-3-deoxy-D-arabino-heptonate 7-phosphate phosphate-lyase, EC 4.2.3.4, 4.6.1.3
   DAHP -> Phosphate + H+ + 5-Dehydroquinate  (cytosol)

5. 3-Dehydroquinate hydro-lyase, EC 4.2.1.10
   5-Dehydroquinate -> H2O + 3-Dehydroshikimate  (cytosol)

6. Shikimate:NADP+ 5-oxidoreductase, EC 1.1.1.25, 1.1.1.282
   NADP + Shikimate <-> NADPH + H+ + 3-Dehydroshikimate  (cytosol)

7. (1S,2R)-1-C-(indol-3-yl)glycerol 3-phosphate, EC 4.1.2.8, 4.2.1.20
   Glyceraldehyde3-phosphate + indol -> Indoleglycerol phosphate  (cytosol)

8. ATP:shikimate 3-phosphotransferase, EC 2.7.1.71
   ATP + Shikimate -> ADP + 3-phosphoshikimate  (cytosol)

9. Phosphoenolpyruvate:3-phosphoshikimate, EC 2.5.1.19
   Phosphoenolpyruvate + 3-phosphoshikimate <-> Phosphate + H+ + 5-O--1-Carboxyvinyl-3-phosphoshikimate  (cytosol)

10. 5-O-(1-Carboxyvinyl)-3-phosphoshikimate phosphate-lyase, EC 4.2.3.5
   5-O--1-Carboxyvinyl-3-phosphoshikimate -> Phosphate + H+ + Chorismate  (cytosol)

11. Chorismate pyruvate-lyase (amino-accepting), EC 4.1.3.27
   NH3 + Chorismate -> H2O + Pyruvate + H+ + Anthranilate  (cytosol)

12. Chorismate pyruvate-lyase (amino-accepting), EC 4.1.3.27
   L-Glutamine + Chorismate -> Pyruvate + L-Glutamate + H+ + Anthranilate  (cytosol)

13. Chorismate pyruvatemutase, EC 5.4.99.5
   Chorismate -> Prephenate  (cytosol)

14. Prephenate hydro-lyase (decarboxylating), EC 4.2.1.51, 4.2.1.91
   H+ + Prephenate -> H2O + CO2 + Phenylpyruvate  (cytosol)